Organism: Haloplanus aerogenes. Proteins placed by automatic annotation (unreviewed entries).

Other members. Genes: DU502_03415 (A0A3M0DQW7)

Pathway: dimethylallyl diphosphate biosynthesis (isoprenoid biosynthesis) in Haloplanus aerogenes.
